Organism: Castanea mollissima
Source: PlantRegMap

Genes with the motif in their promoter (1928):
g33221, g52183, g42855, g41723, maker-scaffold00586-augustus-gene-0.42, g8842, g13836, g69212, g62897, g39915, g45008, g3375, g73832, g13724, g73076, maker-scaffold14955-augustus-gene-0.5, g47050, g56357, g75642, g58667, augustus_masked-scaffold12388-abinit-gene-0.1, g48508, g54527, g32207, g37585,
g48039, g40783, g6262, g54199, g25382, g48670, g43159, g67237, g75785, g68469, g31049, maker-scaffold08751-snap-gene-0.6, g65234, g10674, maker-scaffold30682-augustus-gene-0.2, g55706, g26322, snap_masked-scaffold15949-abinit-gene-0.5, g45617, g71407, g32248, g34238, maker-scaffold00510-snap-gene-1.28, g44301, maker-scaffold01631-augustus-gene-0.38,
g1947, g9014, g4899, g8194, augustus_masked-scaffold12502-abinit-gene-0.1, g13952, g45334, g32716, g42831, maker-scaffold02272-snap-gene-0.44, g74806, g68043, g65847, maker-scaffold04947-augustus-gene-0.12, g52704, g57305, g73090, g43610, g27442, g21062, g69938, g47818, g39468, g3208, augustus_masked-scaffold03747-abinit-gene-0.1,
g51372, maker-scaffold14985-snap-gene-0.4, g33563, augustus_masked-scaffold21066-abinit-gene-0.0, g4982, maker-scaffold00217-augustus-gene-1.22, g71908, g15090, g46300, g64417, g30915, g9680, g71184, g54174, g67901, g76006, augustus_masked-scaffold00352-abinit-gene-0.10, g55930, g15337, maker-scaffold07876-augustus-gene-0.11, g7524, g1638, g65104, g7333, g72258,
g49705, g11340, g37390, g4119, maker-scaffold01898-snap-gene-0.37, g11090, g9474, g39830, g51985, g70671, g62829, g14788, g21662, g3296, g62383, g61076, g46433, g66702, g17019, g59471, augustus_masked-scaffold10043-abinit-gene-0.0, g4528, maker-scaffold00053-augustus-gene-1.46, maker-scaffold06146-augustus-gene-0.2, g70638,
g49223, maker-scaffold02345-augustus-gene-0.24, g3209, g8624, g42376, maker-scaffold26179-augustus-gene-0.0, g9891, g27006, g71806, g69459, g42838, g61194, g6766, g23277, g74440, g43737, g49435, g12129, g80268, g21848, maker-scaffold08163-augustus-gene-0.11, augustus_masked-scaffold13025-abinit-gene-0.0, g42650, g19184, g469,
maker-scaffold18895-snap-gene-0.3, g50479, g19323, g31090, g10074, g40638, g66098, g56242, g73117, g67681, maker-scaffold16772-augustus-gene-0.7, g47739, g35850, g18708, g14226, g54456, g59161, g61075, g62822, g39836, maker-scaffold00042-snap-gene-1.44, g79459, maker-scaffold10151-snap-gene-0.6, augustus_masked-scaffold04289-abinit-gene-0.5, g33429,
g24625, g21041, g49958, g50084, g19854, g54903, g51101, maker-scaffold04614-augustus-gene-0.7, g5437, g57649, g63046, g56752, g63910, maker-scaffold00623-augustus-gene-0.33, g65674, g36703, g76135, g48470, g21808, g52620, maker-scaffold04957-augustus-gene-0.18, g44895, g43990, g31762, g5453,
maker-scaffold07930-snap-gene-0.15, g25240, g9764, g18748, snap_masked-scaffold07637-abinit-gene-0.5, maker-scaffold23234-snap-gene-0.1, g50713, g44048, g27776, g21391, g44571, g7480, g79696, g17362, augustus_masked-scaffold18378-abinit-gene-0.1, g64361, g70887, g39013, g52852, g19024, maker-scaffold05703-augustus-gene-0.7, g36219, g7500, g33935, g71539,
maker-scaffold03355-snap-gene-0.22, g25774, g55218, g55507, g25146, g72862, maker-scaffold01432-augustus-gene-0.40, g34631, g8468, g73091, g6698, g2975, g22120, g69753, g36437, g77508, g16710, g24213, g66641, g67366, augustus_masked-scaffold02257-abinit-gene-0.4, augustus_masked-scaffold15191-abinit-gene-0.0, g21162, g2715, g14874,
g22503, maker-scaffold08359-snap-gene-0.7, g52675, augustus_masked-scaffold10719-abinit-gene-0.0, g68549, g66002, g71238, g64619, g37007, g9530, g55803, g36140, g57920, g57401, g37112, g46183, g66366, g62399, g43761, g14831, g48641, g68304, g39777, g71693, g62629,
g63813, g8517, snap_masked-scaffold11916-abinit-gene-0.4, g60850, snap_masked-scaffold04137-abinit-gene-0.7, g61930, g55550, g35045, g49887, g71290, g61755, g24327, g71707, g52685, g5465, g22016, g52788, g60267, g26574, augustus_masked-scaffold00099-abinit-gene-0.16, g39587, g9102, g58186, maker-scaffold00078-snap-gene-1.48, g51507,
g72188, g37927, g59771, g59053, g53262, g14785, g57520, g8118, g70208, g33475, g61676, g68394, g65911, g16974, g53742, g29312, g65431, g53569, g16574, g73605, g52486, g54388, g71326, maker-scaffold06460-augustus-gene-0.9, augustus_masked-scaffold05912-abinit-gene-0.3,
maker-scaffold05257-augustus-gene-0.10, g15838, g35276, g26853, maker-scaffold13245-snap-gene-0.8, g77555, g56568, g60293, g14614, g52790, g1551, g65739, g6660, g36405, g42181, g17588, g50079, g49829, g21754, g7814, g76893, g7299, g16112, g66841, g62139,
g67717, g74036, g44782, snap_masked-scaffold04071-abinit-gene-0.16, g11133, g2658, g10347, g15221, g45765, g9746, g21806, g73932, g80206, g40835, g1699, g61833, g75253, g18366, g13093, g78790, g69669, g51515, g28113, snap_masked-scaffold09512-abinit-gene-0.4, g21569,
g23682, g14400, g74204, g55431, g71646, g40556, g77780, g71071, g58010, g74876, g63418, g58059, g48527, g42168, augustus_masked-scaffold04309-abinit-gene-0.1, g60004, g77682, g16299, g36099, g29856, g67472, g72476, g57971, g63425, g55682,
g8277, g61714, g23420, g24138, maker-scaffold03479-snap-gene-0.27, g19392, g51882, g44108, augustus_masked-scaffold02384-abinit-gene-0.8, g50176, g77756, g75965, g70458, maker-scaffold00609-snap-gene-0.35, g72449, g20158, g44635, g11576, g65143, g11885, g59671, g25070, g4507, g4414, g57056,
g55861, g20647, g24675, g79392, g51514, g35162, g50117, g69958, g67502, g64244, g13042, g54668, augustus_masked-scaffold01683-abinit-gene-0.12, g14072, g60995, g62700, g36117, g22335, g68743, g62207, maker-scaffold00237-augustus-gene-0.28, g72334, g29410, g8546, g36396,
g34434, g2757, g39731, snap_masked-scaffold00189-abinit-gene-0.28, g61124, g50204, g34196, g65026, g73468, g72559, g62984, g45096, g23767, g38090, g44353, g35592, g48585, snap_masked-scaffold08881-abinit-gene-0.8, g47313, g16034, maker-scaffold11251-snap-gene-0.9, g2056, maker-scaffold09889-snap-gene-0.10, g66846, maker-scaffold10942-augustus-gene-0.4,
g44165, g61974, maker-scaffold19051-snap-gene-0.3, g46461, g12530, g29509, g2454, g2515, g71286, g65205, maker-scaffold07076-augustus-gene-0.14, g16194, g69069, maker-scaffold00072-snap-gene-0.27, g3108, g17151, g42067, g78831, g6447, g18018, g33358, g19311, g37643, g67294, g44547,
g33415, g58185, g26025, g24982, g37311, g34163, g55230, g986, maker-scaffold00644-snap-gene-0.57, maker-scaffold08134-snap-gene-0.6, g69150, g25322, g78823, g15511, g24574, g17715, g1883, g57994, g52853, augustus_masked-scaffold18122-abinit-gene-0.0, maker-scaffold05548-snap-gene-0.15, g58218, g32697, g52173, g71124,
maker-scaffold02614-augustus-gene-0.17, g707, g29589, g64934, g20685, g47658, maker-scaffold00451-augustus-gene-0.28, g21416, g37686, g71789, g24589, g76243, maker-scaffold00062-snap-gene-0.25, g70342, maker-scaffold07290-snap-gene-0.11, g71911, g39807, g11482, g49689, g20066, g73606, g31271, g45771, augustus_masked-scaffold11625-abinit-gene-0.0, g73447,
g26207, g49458, g61052, g416, g5227, maker-scaffold03479-snap-gene-0.26, g55759, g52680, g48033, maker-scaffold05093-snap-gene-0.25, g57245, g61005, g70245, g39489, g56161, g21969, g38812, g38316, g63401, g17642, g1372, g24513, g60566, maker-scaffold14678-augustus-gene-0.10, g55761,
g38987, snap_masked-scaffold20436-abinit-gene-0.1, snap_masked-scaffold25233-abinit-gene-0.1, g3212, g32366, g38886, augustus_masked-scaffold10957-abinit-gene-0.0, g15279, g49828, g74046, g51015, maker-scaffold00865-snap-gene-0.36, g19568, g12975, g41493, g67043, g63279, g49330, g74313, g49499, maker-scaffold00046-augustus-gene-1.28, g72028, g3472, maker-scaffold00528-snap-gene-0.36, g41115,
g11026, g73136, g49617, g9870, g11236, g35736, g2679, g69615, g54926, g14805, g79919, g77396, g74955, g52141, snap_masked-scaffold40279-abinit-gene-0.2, maker-scaffold02816-snap-gene-0.21, g12456, g44270, g34422, g8951, g14663, g69992, g46896, g73864, g51215,
g29396, g2174, g36109, g20023, augustus_masked-scaffold01972-abinit-gene-0.2, g48274, g58396, g61910, g1528, maker-scaffold30853-snap-gene-0.4, g44920, g19356, g73166, g43954, g63346, g51448, g54442, g57991, g23273, g5688, g3034, g52052, g20598, g28769, g77588,
g61098, augustus_masked-scaffold00060-abinit-gene-1.14, g64720, g58456, g39474, maker-scaffold00048-snap-gene-1.53, g14306, maker-scaffold34370-augustus-gene-0.2, g21631, g64741, maker-scaffold00814-augustus-gene-0.28, g7881, g71458, g64306, g40253, g20044, g70660, g50744, g528, g47079, g744, g41614, g21437, g36401, g59397,
g56315, g49492, augustus_masked-scaffold00618-abinit-gene-0.10, g48500, g3879, maker-scaffold16492-augustus-gene-0.5, augustus_masked-scaffold00111-abinit-gene-1.1, snap_masked-scaffold00858-abinit-gene-0.22, g42690, augustus_masked-scaffold00479-abinit-gene-1.1, g58659, g58938, g46977, g70235, maker-scaffold09408-augustus-gene-0.9, g52589, maker-scaffold04175-snap-gene-0.22, g7254, augustus_masked-scaffold14117-abinit-gene-0.4, g55932, g71154, maker-scaffold02889-augustus-gene-0.20, g76557, g48210, g47705,
g24942, g6238, g18040, g16056, augustus_masked-scaffold01010-abinit-gene-0.2, g14143, g60445, g73481, g46632, maker-scaffold07601-augustus-gene-0.7, g80070, g18302, g50540, g32488, snap_masked-scaffold10611-abinit-gene-0.2, g66809, g46561, g54455, g13727, g62779, g44414, g14517, g7779, g44373, g76437,
g70904, g4378, snap_masked-scaffold06143-abinit-gene-0.12, maker-scaffold01736-augustus-gene-0.16, g65655, g1599, g76114, g63331, maker-scaffold19722-augustus-gene-0.7, g71354, g58869, g70780, g23393, augustus_masked-scaffold05791-abinit-gene-0.4, g41537, g23175, g78152, g54958, g42484, maker-scaffold07801-augustus-gene-0.6, g68593, g17204, g51910, g79740, g41432,
g12086, g28707, g65385, maker-scaffold09240-augustus-gene-0.19, g73943, g70792, g36246, g26888, g77721, g75877, g71756, snap_masked-scaffold09191-abinit-gene-0.7, g10056, g30753, g67155, maker-scaffold03658-snap-gene-0.22, g4330, g66790, g2351, g36167, g13638, g13456, g73469, g72262, maker-scaffold22249-snap-gene-0.3,
g68855, g65778, g45528, g75595, g6697, g21113, g15521, g39154, g73173, g15360, g64012, maker-scaffold18804-snap-gene-0.5, maker-scaffold00657-augustus-gene-0.29, g69563, augustus_masked-scaffold08574-abinit-gene-0.3, g44152, g53878, g47717, g15651, g11703, g109, maker-scaffold02640-snap-gene-0.9, g62513, g12469, g62653,
g34583, g33530, g26363, g5978, g471, g71340, maker-scaffold10349-snap-gene-0.13, g51424, g54837, g65914, g66560, g74774, maker-scaffold01460-augustus-gene-0.26, g5946, g66485, g41566, maker-scaffold01535-snap-gene-0.30, g33448, g47401, g27259, g37817, g67791, maker-scaffold00556-snap-gene-0.34, g62819, g68472,
maker-scaffold01615-snap-gene-0.44, maker-scaffold01568-augustus-gene-0.18, g3224, g40167, g4300, g5905, augustus_masked-scaffold11784-abinit-gene-0.2, g58616, g67521, g65459, g30679, snap_masked-scaffold01258-abinit-gene-0.29, g76885, g32972, g80107, g41677, g53648, g74981, g10538, maker-scaffold15261-augustus-gene-0.8, g1353, maker-scaffold04146-snap-gene-0.22, g61420, g74893, g33148,
maker-scaffold03461-augustus-gene-0.5, g29239, g17643, g65719, g65220, g22304, g20542, g19903, g1396, g40886, maker-scaffold00659-augustus-gene-0.28, g50657, g72610, g28731, augustus_masked-scaffold22389-abinit-gene-0.0, g75988, g75098, g4592, g67160, g71980, g54607, augustus_masked-scaffold00018-abinit-gene-1.9, g8188, g428, g62369,
g65644, g38080, maker-scaffold04023-snap-gene-0.23, g9975, g70487, snap_masked-scaffold00067-abinit-gene-0.22, g40301, snap_masked-scaffold02908-abinit-gene-0.12, g65062, g63583, g13349, g47027, g68712, g25180, maker-scaffold08341-snap-gene-0.10, maker-scaffold00640-snap-gene-0.50, g55014, g65624, g21405, g58299, maker-scaffold18144-snap-gene-0.3, g15586, g72316, g64717, g71785,
augustus_masked-scaffold07614-abinit-gene-0.3, g39798, g11342, g24343, g21201, g64924, g39874, maker-scaffold01411-augustus-gene-0.48, g57332, g71625, g628, g63436, g49927, g61377, maker-scaffold00013-snap-gene-0.34, g26992, g40035, g20964, g42686, g25410, g66029, g27916, g19810, g28316, g10775,
g69927, g6696, augustus_masked-scaffold36348-abinit-gene-0.0, g79641, g68162, g71731, g23459, g15331, g74475, maker-scaffold14893-augustus-gene-0.6, g11429, g67400, augustus_masked-scaffold05253-abinit-gene-0.0, g9520, g70380, g22716, g54584, g424, g8179, g41238, g75266, g9250, maker-scaffold06220-snap-gene-0.4, g68973, g72250,
g1754, g23944, g61278, g55418, g68641, g78035, g47788, g10261, g694, g53423, g50369, g70352, g22298, g53116, g4523, g32895, g42703, g77964, g25428, g28798, g75306, augustus_masked-scaffold00137-abinit-gene-0.5, g64507, g68297, g20083,
g59723, maker-scaffold03647-augustus-gene-0.25, g2307, g68360, augustus_masked-scaffold37822-abinit-gene-0.0, g7918, g74065, g63646, g5898, g34339, g39696, g51762, g36301, g27095, augustus_masked-scaffold17972-abinit-gene-0.2, g45239, g32685, g18504, g73353, g61543, g13792, g48643, g46241, g48707, g18448,
maker-scaffold01125-snap-gene-0.54, g43182, g29624, maker-scaffold08790-snap-gene-0.15, g43476, g18723, maker-scaffold10550-snap-gene-0.7, g71628, g59333, g9694, g15114, g61929, g68471, g38590, g60019, augustus_masked-scaffold02249-abinit-gene-0.4, g23440, augustus_masked-scaffold02999-abinit-gene-0.7, g6778, g73843, g68384, g76724, g39333, g67214, g44584,
g70194, maker-scaffold18194-snap-gene-0.3, g36417, g71476, g50866, g67402, maker-scaffold07833-augustus-gene-0.11, maker-scaffold01512-snap-gene-0.31, g20400, g20140, g23355, g38938, maker-scaffold13781-augustus-gene-0.6, g62726, g58644, maker-scaffold00191-augustus-gene-1.28, g41316, maker-scaffold10638-augustus-gene-0.10, g34892, g67401, g4669, g27926, g31593, g68413, g16467,
g40261, g33981, augustus_masked-scaffold22073-abinit-gene-0.1, g51972, g66136, g52677, g22171, g71808, g67629, g4031, g9578, augustus_masked-scaffold00558-abinit-gene-1.0, g44085, maker-scaffold15291-snap-gene-0.9, g46179, g71128, maker-scaffold05557-augustus-gene-0.13, g72382, g74721, g65966, g72543, g68740, g49195, g57167, g76916,
g15177, g72151, g41023, g1388, g67847, g6861, maker-scaffold03803-augustus-gene-0.16, g77239, augustus_masked-scaffold01813-abinit-gene-0.7, g15532, g12232, g15885, maker-scaffold06553-snap-gene-0.12, g63569, g36918, g59088, g74972, g61545, g18214, maker-scaffold18196-snap-gene-0.6, g54870, g70357, maker-scaffold00085-snap-gene-1.45, g39610, augustus_masked-scaffold00101-abinit-gene-1.12,
maker-scaffold20316-augustus-gene-0.3, g76133, g9631, g66569, maker-scaffold00926-augustus-gene-0.26, g54366, maker-scaffold01072-augustus-gene-0.26, g67355, maker-scaffold02775-augustus-gene-0.23, g31027, g71259, g69926, g16569, g59246, g2015, maker-scaffold08233-snap-gene-0.12, g62459, g12951, g20047, g44000, g9775, g70205, g30872, g18618, g67095,
g65332, g58441, maker-scaffold03479-snap-gene-0.24, maker-scaffold24370-augustus-gene-0.3, g74616, g75355, g38728, g17330, g13525, g13728, g60242, g26078, g74585, g29960, g31544, g18071, maker-scaffold01395-snap-gene-0.43, g18659, maker-scaffold12808-snap-gene-0.8, maker-scaffold32859-snap-gene-0.3, maker-scaffold23662-augustus-gene-0.2, g66365, g69325, g77231, g8638,
g51617, g28024, g55133, g44180, g56205, g22937, g22054, g66135, g22647, maker-scaffold00469-augustus-gene-0.33, maker-scaffold25760-augustus-gene-0.2, g55912, g58281, g15506, augustus_masked-scaffold06786-abinit-gene-0.1, g70996, g13703, g18445, maker-scaffold08105-snap-gene-0.15, g37413, g38450, g44846, g57493, g52430, g64740,
g77625, g66166, g78536, g52335, maker-scaffold03516-augustus-gene-0.19, g46732, g34946, g4675, g42373, g36984, g8835, g72491, g77607, g45447, maker-scaffold03029-augustus-gene-0.30, g20270, maker-scaffold07094-augustus-gene-0.7, g14206, g21829, g78504, g47372, g64194, g70051, g68863, g11534,
g72903, augustus_masked-scaffold00630-abinit-gene-0.3, maker-scaffold00014-augustus-gene-2.31, augustus_masked-scaffold05400-abinit-gene-0.2, maker-scaffold05094-snap-gene-0.21, g69931, maker-scaffold12842-augustus-gene-0.6, g75731, g45126, g49876, g46530, g13837, maker-scaffold03374-snap-gene-0.22, g70498, augustus_masked-scaffold01202-abinit-gene-0.9, snap_masked-scaffold22691-abinit-gene-0.1, g65846, g78571, g6830, g37499, g51019, g72798, maker-scaffold01919-snap-gene-0.23, g10754, g56743,
g72884, g22616, g25864, g66678, g44221, g26805, g20251, g64503, g61851, maker-scaffold05876-augustus-gene-0.14, g9170, maker-scaffold23577-snap-gene-0.3, g68530, augustus_masked-scaffold01764-abinit-gene-0.5, g71973, maker-scaffold11961-snap-gene-0.11, g73988, g8908, g68783, g59651, g41031, g64220, g46903, g71120, g47521,
g65522, g28638, g21264, g48286, g76487, g74174, g52577, g55751, augustus_masked-scaffold06005-abinit-gene-0.2, g70981, g71508, g55920, g65960, g34933, g15897, g78818, g73955, g67952, g72052, g51763, g26487, g34504, g22340, maker-scaffold02773-snap-gene-0.34, augustus_masked-scaffold01516-abinit-gene-0.6,
g76221, g40045, g50886, augustus_masked-scaffold17051-abinit-gene-0.1, maker-scaffold26819-snap-gene-0.6, g21932, g41714, g44191, g51513, g55411, g11628, g71519, g66172, g34498, g61024, g72548, g52323, g71802, g26060, g53070, g37167, augustus_masked-scaffold08507-abinit-gene-0.0, g19639, g75544, g3110,
maker-scaffold09067-augustus-gene-0.3, g16891, g16317, g63977, g49639, g56427, g6858, g74398, g33404, g35970, g46991, g15660, augustus_masked-scaffold11336-abinit-gene-0.0, maker-scaffold16464-augustus-gene-0.2, g27444, g19649, augustus_masked-scaffold01203-abinit-gene-0.13, augustus_masked-scaffold17325-abinit-gene-0.0, augustus_masked-scaffold16775-abinit-gene-0.0, g68784, g47728, g45861, g70476, g8369, g66549,
g9922, g18170, g54320, g23191, augustus_masked-scaffold25567-abinit-gene-0.0, maker-scaffold13399-snap-gene-0.3, g37841, g69657, g63766, g65247, g33283, augustus_masked-scaffold01506-abinit-gene-0.6, maker-scaffold00630-snap-gene-0.29, g42781, g15205, g64623, g79824, g36526, augustus_masked-scaffold06495-abinit-gene-0.1, g70980, g45498, g74505, maker-scaffold09521-snap-gene-0.13, g58163, g39028,
g17743, g73128, g801, maker-scaffold00854-snap-gene-0.49, g55498, g72353, g8359, g55723, g66094, maker-scaffold00505-augustus-gene-0.42, g24763, g71108, g50495, g61557, g30885, g46509, g46750, g7692, g12205, g7494, g17963, g68526, g65907, g64109, g67280,
g19945, g7578, g28651, g9791, g79591, g11523, g10542, g76208, g37840, g62586, g34635, g64121, g35267, maker-scaffold00630-snap-gene-0.33, g76449, g43386, g68529, g37391, g67923, g31298, g1461, g74025, g40384, g66935, g34608,
g68071, g61436, g56575, g43475, maker-scaffold05833-augustus-gene-0.7, g67582, g13022, g61229, g60149, g40606, augustus_masked-scaffold04183-abinit-gene-0.2, g62265, g29883, g71648, g66357, g70997, g70883, g6982, g56430, g46699, augustus_masked-scaffold03368-abinit-gene-0.1, g48671, g25078, g14816, g70227,
g34689, g33924, g23717, g24217, g43174, g73854, augustus_masked-scaffold08673-abinit-gene-0.5, g35969, g34174, g76433, g24335, g68277, g60046, g65019, augustus_masked-scaffold02357-abinit-gene-0.10, g53416, g2655, snap_masked-scaffold01542-abinit-gene-0.24, g49229, g47064, g17125, g18608, g45435, snap_masked-scaffold02618-abinit-gene-0.19, g28676,
g51869, g19699, g51926, g65654, g19120, g61486, maker-scaffold11420-augustus-gene-0.4, augustus_masked-scaffold12536-abinit-gene-0.3, g59313, g18749, g69629, g72276, maker-scaffold00511-augustus-gene-0.42, g25621, augustus_masked-scaffold01880-abinit-gene-0.5, g76365, g28430, g50374, g40921, maker-scaffold00058-snap-gene-0.45, g55370, g46717, g65022, g47644, snap_masked-scaffold00561-abinit-gene-0.39,
g815, g69447, maker-scaffold02115-augustus-gene-0.15, g19425, g79574, g68797, g13866, g34896, g25013, g73727, g68970, g59824, maker-scaffold00047-augustus-gene-1.34, maker-scaffold00054-augustus-gene-0.21, g30783, g43263, g14290, g54315, maker-scaffold12545-augustus-gene-0.7, maker-scaffold08575-augustus-gene-0.6, g52639, g29788, g10335, g29556, g6140,
g40819, maker-scaffold03976-snap-gene-0.20, g39838, g66775, g64289, maker-scaffold06932-augustus-gene-0.7, maker-scaffold00021-snap-gene-0.54, g12401, g36600, g38159, g54716, g32169, g31232, g39295, snap_masked-scaffold04174-abinit-gene-0.14, g23122, g43740, g69339, g74984, maker-scaffold08676-snap-gene-0.16, g73451, g45548, g53054, g2377, g26095,
g47871, g23655, maker-scaffold03731-snap-gene-0.16, g15426, g9838, g5607, g37546, g59789, g62622, augustus_masked-scaffold04358-abinit-gene-0.3, g21878, g71849, g54051, g18177, g74227, maker-scaffold20706-snap-gene-0.5, g6627, g14104, g74154, g21164, g5035, g48259, maker-scaffold08343-snap-gene-0.6, g72926, g72032,
maker-scaffold26363-snap-gene-0.3, maker-scaffold00062-snap-gene-0.22, maker-scaffold00637-augustus-gene-0.44, g47731, maker-scaffold12440-snap-gene-0.11, g69037, g8139, g75467, g72050, g24232, g68383, g68382, g26756, g63656, maker-scaffold06247-augustus-gene-0.7, g40263, g53361, g38254, g73981, g20653, g66571, g65663, g29507, g5296, maker-scaffold03088-augustus-gene-0.16,
g15369, g25931, g70595, g59403, g28418, g36467, g43851, g44999, g69201, g65813, g10388, g69954, g49827, g37238, g8941, g29176, g5120, g2234, g51073, g22463, g52468, g40038, g73904, g72135, g10764,
g38974, g58563, g70461, g54357, g4174, g31707, g64500, g49811, g69588, g70312, g63470, g18850, augustus_masked-scaffold17754-abinit-gene-0.0, g3882, g60277, g48750, g4245, g26518, g43214, g54176, g72431, g68805, g49826, g74820, g53858,
g2366, g30852, augustus_masked-scaffold04799-abinit-gene-0.1, g24072, g58008, g27229, g44558, g21419, g72793, g78620, g34191, maker-scaffold26622-augustus-gene-0.2, g41006, g37982, g57518, g65231, g77354, g30576, augustus_masked-scaffold03381-abinit-gene-0.0, g8263, g61729, maker-scaffold00097-augustus-gene-0.30, g73792, g57273, g22986,
g18449, g65612, g8348, g57668, g63090, augustus_masked-scaffold05752-abinit-gene-0.0, g45305, g13341, augustus_masked-scaffold00095-abinit-gene-1.5, g38205, maker-scaffold19766-augustus-gene-0.4, maker-scaffold01821-augustus-gene-0.22, g66235, g44961, snap_masked-scaffold09800-abinit-gene-0.8, g23843, augustus_masked-scaffold24977-abinit-gene-0.0, g68119, g45277, g64896, g1512, augustus_masked-scaffold01275-abinit-gene-0.4, g42634, g994, g59646,
maker-scaffold28736-augustus-gene-0.2, g65684, g18915, g25453, g74476, g50639, g29091, maker-scaffold11800-snap-gene-0.10, maker-scaffold01296-snap-gene-0.30, g7628, g47561, g28752, g18552, g14870, g10357, g72568, g24789, g42848, g30853, g50179, g4464, g71175, g49041, g78194, g39517,
maker-scaffold05682-augustus-gene-0.12, g58993, maker-scaffold00167-snap-gene-0.47, maker-scaffold00152-snap-gene-0.24, g78301, g70946, g51898, g69127, g4928, g53004, g24204, g57889, g69498, g30144, g16916, maker-scaffold02094-snap-gene-0.27, g21357, maker-scaffold10244-snap-gene-0.11, g21732, g33630, g35989, augustus_masked-scaffold05555-abinit-gene-0.3, augustus_masked-scaffold00435-abinit-gene-1.3, g57724, g27416,
g76537, g47092, g59825, g72799, g15999, g17572, g16025, g6448, g16873, maker-scaffold11423-snap-gene-0.12, g78824, g28428, g39219, snap_masked-scaffold07480-abinit-gene-0.5, g45675, g74062, g14521, g56334, g66164, g47810, g52903, g41979, g54249, maker-scaffold02046-snap-gene-0.31, g32350,
g51714, g54372, snap_masked-scaffold06104-abinit-gene-0.12, g20049, g63521, g59025, g25911, g33548, g590, g5859, g52115, g73403, g68367, g9093, g57866, g68861, g58048, maker-scaffold06391-snap-gene-0.15, g64732, g48284, g36997, g70431, augustus_masked-scaffold07163-abinit-gene-0.1, augustus_masked-scaffold15264-abinit-gene-0.0, g69474,
g45750, g27178, g18549, g13645, g21739, augustus_masked-scaffold04573-abinit-gene-0.7, g47099, maker-scaffold00677-snap-gene-0.38, g10138, g10942, g65971, g22260, g70177, g72216, g45626, g74965, g66200, g38666, snap_masked-scaffold01335-abinit-gene-0.35, g17735, maker-scaffold04983-augustus-gene-0.19, augustus_masked-scaffold21862-abinit-gene-0.0, g35318, g35404, g19860,
g1243, g58891, g63141, g165, g76531, g63812, g42128, g60195, g44345, g49027, augustus_masked-scaffold02257-abinit-gene-0.5, g43168, g49290, g35496, g71600, g35357, g3764, snap_masked-scaffold01051-abinit-gene-0.21, g55789, g74896, g78565, g36105, g73575, g50055, maker-scaffold08568-augustus-gene-0.7,
g37008, g3971, g21769, g34634, maker-scaffold07166-augustus-gene-0.9, g48807, g65217, g2162, g4565, g5536, g72596, maker-scaffold02215-snap-gene-0.31, g66986, g47154, g47990, g17803, g46723, maker-scaffold05367-augustus-gene-0.13, augustus_masked-scaffold05661-abinit-gene-0.3, snap_masked-scaffold00675-abinit-gene-0.36, g1316, snap_masked-scaffold01737-abinit-gene-0.23, g1370, g72502, g20325,
g73029, augustus_masked-scaffold22976-abinit-gene-0.0, g46181, g75652, g6903, g45224, g69054, maker-scaffold04083-augustus-gene-0.23, augustus_masked-scaffold02568-abinit-gene-0.3, g37218, augustus_masked-scaffold14564-abinit-gene-0.0, g26608, g58585, g54525, maker-scaffold09583-snap-gene-0.7, g69284, g42811, g63786, maker-scaffold01293-augustus-gene-0.30, g19246, maker-scaffold00191-augustus-gene-1.26, g48317, maker-scaffold08281-snap-gene-0.9, maker-scaffold03161-snap-gene-0.17, g62019,
g13218, g21916, g18213, g76804, g63175, g78180, g59441, g2736, g46227, maker-scaffold06694-augustus-gene-0.13, g42328, g54430, g71088, g62397, g74944, g62439, g45473, g37871, maker-scaffold00287-augustus-gene-1.25, g56090, g18502, augustus_masked-scaffold17878-abinit-gene-0.0, g45191, g77962, g18219,
augustus_masked-scaffold04405-abinit-gene-0.0, g40228, g18090, g13161, g7850, g38273, g20415, g26788, g73257, g18020, g47813, g49757, g13169, g35423, g2792, g32592, g73022, g63743, g18490, g60427, g6292, snap_masked-scaffold02140-abinit-gene-0.12, g75270, g2342, g7300,
g6382, g73885, maker-scaffold13143-augustus-gene-0.5

Regulon: maker-scaffold14381-snap-gene-0.10 targets
